Citrate cycle (TCA cycle) in Paraburkholderia fungorum
Subsystem of Paraburkholderia_fungorum_MAG_05__testmultiplegenomes_RAST_fbamodel_SEED_model (TheMEMOLab/SalmonMicrobialGenomeAtlas_SMGA), a genome-scale metabolic model of Paraburkholderia fungorum. It holds 12 reactions and 21 genes.
The model file names no subsystems; reactions are grouped by the subsystem or pathway that their identifiers have in BiGG, VMH, KEGG or MetaCyc, so a group may be only a fragment of its pathway.

1. Pyruvate:carbon-dioxide ligase (ADP-forming) (rxn00250_c0), EC 6.4.1.1
   ATP + Pyruvate + H2CO3 ⇌ ADP + Phosphate + Oxaloacetate + H+  (cytosol_0)
   Genes: Paraburkholderia_fungorum_MAG_05__testmultiplegenomes.RAST.CDS.1178 or Paraburkholderia_fungorum_MAG_05__testmultiplegenomes.RAST.CDS.5470

2. (S)-malate:NAD+ oxidoreductase (rxn00248_c0), EC 1.1.1.299, 1.1.1.37
   NAD + L-Malate ⇌ NADH + Oxaloacetate + H+  (cytosol_0)
   Genes: Paraburkholderia_fungorum_MAG_05__testmultiplegenomes.RAST.CDS.605 or Paraburkholderia_fungorum_MAG_05__testmultiplegenomes.RAST.CDS.2294 or Paraburkholderia_fungorum_MAG_05__testmultiplegenomes.RAST.CDS.7813

3. acetyl CoA oxaloacetate C acetyltransferase thioester hydrolysing (rxn00256_c0), EC 2.3.3.1, 2.3.3.16, 2.3.3.3
   H2O + Acetyl-CoA + Oxaloacetate → CoA + H+ + Citrate  (cytosol_0)
   Genes: Paraburkholderia_fungorum_MAG_05__testmultiplegenomes.RAST.CDS.2287 or Paraburkholderia_fungorum_MAG_05__testmultiplegenomes.RAST.CDS.5042 or Paraburkholderia_fungorum_MAG_05__testmultiplegenomes.RAST.CDS.5465 or Paraburkholderia_fungorum_MAG_05__testmultiplegenomes.RAST.CDS.808 or Paraburkholderia_fungorum_MAG_05__testmultiplegenomes.RAST.CDS.1100

4. citrate hydro lyase cis aconitate forming (rxn00974_c0), EC 4.2.1.3, 4.2.1.4
   Citrate ⇌ H2O + cis-Aconitate  (cytosol_0)
   Genes: Paraburkholderia_fungorum_MAG_05__testmultiplegenomes.RAST.CDS.3847 or Paraburkholderia_fungorum_MAG_05__testmultiplegenomes.RAST.CDS.3653

5. isocitrate hydro lyase cis aconitate forming (rxn01388_c0), EC 4.2.1.3
   Isocitrate ⇌ H2O + cis-Aconitate  (cytosol_0)
   Genes: Paraburkholderia_fungorum_MAG_05__testmultiplegenomes.RAST.CDS.3847 or Paraburkholderia_fungorum_MAG_05__testmultiplegenomes.RAST.CDS.3653

6. Succinate:CoA ligase (ADP-forming) (rxn00285_c0), EC 6.2.1.5
   ATP + CoA + Succinate ⇌ ADP + Phosphate + Succinyl-CoA  (cytosol_0)
   Genes: Paraburkholderia_fungorum_MAG_05__testmultiplegenomes.RAST.CDS.3254 and Paraburkholderia_fungorum_MAG_05__testmultiplegenomes.RAST.CDS.3253

7. succinyl-CoA:enzyme N6-(dihydrolipoyl)lysine S-succinyltransferase (rxn01872_c0), EC 2.3.1.61
   Succinyl-CoA + Dihydrolipoamide ⇌ CoA + S-Succinyldihydrolipoamide  (cytosol_0)
   Genes: Paraburkholderia_fungorum_MAG_05__testmultiplegenomes.RAST.CDS.6670

8. 3-Carboxy-1-hydroxypropyl-ThPP:lipoamde (rxn02376_c0), EC 1.2.4.2
   Lipoamide + 3-Carboxy-1-hydroxypropyl-ThPP ⇌ TPP + S-Succinyldihydrolipoamide  (cytosol_0)
   Genes: Paraburkholderia_fungorum_MAG_05__testmultiplegenomes.RAST.CDS.6671

9. 2-Oxoglutarate:Thiamin diphosphate 2-oxidoreductase(decarboxylating (rxn00441_c0), EC 1.2.4.2
   2-Oxoglutarate + TPP + H+ → CO2 + 3-Carboxy-1-hydroxypropyl-ThPP  (cytosol_0)
   Genes: Paraburkholderia_fungorum_MAG_05__testmultiplegenomes.RAST.CDS.6671

10. S malate hydro lyase fumarate forming (rxn00799_c0), EC 4.2.1.2
   L-Malate ⇌ H2O + Fumarate  (cytosol_0)
   Genes: (Paraburkholderia_fungorum_MAG_05__testmultiplegenomes.RAST.CDS.806 or Paraburkholderia_fungorum_MAG_05__testmultiplegenomes.RAST.CDS.4375) or Paraburkholderia_fungorum_MAG_05__testmultiplegenomes.RAST.CDS.7396

11. Isocitrate:NADP+ oxidoreductase (decarboxylating) (rxn01387_c0), EC 1.1.1.42
   NADP + Isocitrate ⇌ NADPH + H+ + Oxalosuccinate  (cytosol_0)
   Genes: Paraburkholderia_fungorum_MAG_05__testmultiplegenomes.RAST.CDS.5021 or Paraburkholderia_fungorum_MAG_05__testmultiplegenomes.RAST.CDS.1145

12. oxalosuccinate carboxy lyase 2 oxoglutarate forming (rxn00199_c0), EC 1.1.1.42, 4.1.1.-
   H+ + Oxalosuccinate → CO2 + 2-Oxoglutarate  (cytosol_0)
   Genes: Paraburkholderia_fungorum_MAG_05__testmultiplegenomes.RAST.CDS.5021 or Paraburkholderia_fungorum_MAG_05__testmultiplegenomes.RAST.CDS.1145

Genes: Paraburkholderia_fungorum_MAG_05__testmultiplegenomes.RAST.CDS.5021, Paraburkholderia_fungorum_MAG_05__testmultiplegenomes.RAST.CDS.1145, Paraburkholderia_fungorum_MAG_05__testmultiplegenomes.RAST.CDS.6671, Paraburkholderia_fungorum_MAG_05__testmultiplegenomes.RAST.CDS.1178, Paraburkholderia_fungorum_MAG_05__testmultiplegenomes.RAST.CDS.5470, Paraburkholderia_fungorum_MAG_05__testmultiplegenomes.RAST.CDS.6670, Paraburkholderia_fungorum_MAG_05__testmultiplegenomes.RAST.CDS.605, Paraburkholderia_fungorum_MAG_05__testmultiplegenomes.RAST.CDS.2294, Paraburkholderia_fungorum_MAG_05__testmultiplegenomes.RAST.CDS.7813, Paraburkholderia_fungorum_MAG_05__testmultiplegenomes.RAST.CDS.3254, Paraburkholderia_fungorum_MAG_05__testmultiplegenomes.RAST.CDS.3253, Paraburkholderia_fungorum_MAG_05__testmultiplegenomes.RAST.CDS.806, Paraburkholderia_fungorum_MAG_05__testmultiplegenomes.RAST.CDS.4375, Paraburkholderia_fungorum_MAG_05__testmultiplegenomes.RAST.CDS.7396, Paraburkholderia_fungorum_MAG_05__testmultiplegenomes.RAST.CDS.3847, Paraburkholderia_fungorum_MAG_05__testmultiplegenomes.RAST.CDS.3653, Paraburkholderia_fungorum_MAG_05__testmultiplegenomes.RAST.CDS.2287, Paraburkholderia_fungorum_MAG_05__testmultiplegenomes.RAST.CDS.5042, Paraburkholderia_fungorum_MAG_05__testmultiplegenomes.RAST.CDS.5465, Paraburkholderia_fungorum_MAG_05__testmultiplegenomes.RAST.CDS.808, Paraburkholderia_fungorum_MAG_05__testmultiplegenomes.RAST.CDS.1100